Isoleucine, leucine, valine biosynthesis in Corynebacterium glutamicum ATCC 13032

Genome GCF_000011325.1 (Actinomycetota); 10 of 11 orthologous groups present.

- IlvA, Threonine deaminase (COG1171; EC 4.3.1.19): CGL_RS04905 (WP_011014022.1, 310 aa), CGL_RS10555 (WP_003862033.1, 436 aa)
- IlvB, Acetolactate synthase large subunit (COG0028; EC 2.2.1.6): CGL_RS00530 (WP_080558823.1, 234 aa), CGL_RS00535 (WP_011013388.1, 184 aa), CGL_RS06330 (WP_011014246.1, 626 aa), CGL_RS13025 (WP_011015247.1, 579 aa)
- IlvH, Acetolactate synthase small subunit (COG0440; EC 2.2.1.6): CGL_RS06335 (WP_006286979.1, 172 aa)
- IlvC, Ketol-acid reductoisomerase (COG0059; EC 1.1.1.86): CGL_RS06340 (WP_003854117.1, 338 aa)
- IlvD, Dihydroxyacid dehydratase (COG0129; EC 4.2.1.9): CGL_RS06315 (WP_003854128.1, 613 aa)
- LeuA, Isopropylmalate synthase (COG0119; EC 2.3.3.13): CGL_RS01320 (WP_015439406.1, 616 aa)
- LeuC, 3-isopropylmalate dehydratase large subunit (COG0065; EC 4.2.1.33): CGL_RS06555 (WP_011014281.1, 481 aa)
- LeuD, 3-isopropylmalate dehydratase small subunit (COG0066; EC 4.2.1.33): CGL_RS06560 (WP_011014282.1, 197 aa)
- IlvE, Branched-chain amino acid aminotransferase (COG0115; EC 2.6.1.42): CGL_RS04140 (WP_011013911.1, 226 aa), CGL_RS04990 (WP_011014036.1, 241 aa), CGL_RS10935 (WP_011014956.1, 367 aa), CGL_RS12880 (WP_011015228.1, 314 aa)
- AspB, Alanine aminotransferase (COG0436; EC 2.6.1.2): CGL_RS04095 (WP_011013907.1, 387 aa), CGL_RS05505 (WP_011014123.1, 367 aa), CGL_RS12970 (WP_006285864.1, 369 aa), CGL_RS14170 (WP_003862691.1, 437 aa)
Not found in this genome: TyrB (COG1448)
